# Protein biosynthesis > mRNA quality control > Exon Junction complex (EJC) > peripheral components > component ACINUS

Organism: Eucalyptus grandis
Source: MapMan bin assignment (PLAZA 5.0)

Genes assigned to this bin (1):
- LOC104418232 (apoptotic chromatin condensation inducer in the nucleus)

Identifier: 17.3.1.2.4
Parent bin: Protein biosynthesis > mRNA quality control > Exon Junction complex (EJC) > peripheral components
